A KEGG organism pathway
Organism: Debaryomyces hansenii (Eukaryotes > Fungi > Ascomycetes > Pichiomycetes)
Projected from a reference pathway through KEGG orthologs, so not all of it need apply to this organism.

Reaction sequence 1:
1) Dolichyl phosphate => N-Acetyl-D-glucosaminyldiphosphodolichol. UDP-N-acetyl-alpha-D-glucosamine + Dolichyl phosphate <=> UMP + N-Acetyl-D-glucosaminyldiphosphodolichol (R05969, EC 2.7.8.15). Catalysed by UDP-N-acetylglucosamine--dolichyl-phosphate N-acetylglucosaminephosphotransferase: DEHA2C10142g.
2) N-Acetyl-D-glucosaminyldiphosphodolichol => N,N'-Chitobiosyldiphosphodolichol. UDP-N-acetyl-D-glucosamine + N-Acetyl-D-glucosaminyldiphosphodolichol <=> UDP + N,N'-Chitobiosyldiphosphodolichol (R05970, EC 2.4.1.141). Catalysed by beta-1,4-N-acetylglucosaminyltransferase: DEHA2D06468g; beta-1,4-N-acetylglucosaminyltransferase: DEHA2F06512g.
3) N,N'-Chitobiosyldiphosphodolichol => (GlcNAc)2 (Man)1 (PP-Dol)1. GDP-D-mannose + N,N'-Chitobiosyldiphosphodolichol <=> GDP + G00003 (R05972, EC 2.4.1.142). Catalysed by beta-1,4-mannosyltransferase: DEHA2D10516g.
4) (GlcNAc)2 (Man)1 (PP-Dol)1 => (GlcNAc)2 (Man)2 (PP-Dol)1. GDP-D-mannose + G00003 <=> GDP + G00004 (R05973, EC 2.4.1.132). Catalysed by alpha-1,3/alpha-1,6-mannosyltransferase: DEHA2C04158g.
5) (GlcNAc)2 (Man)2 (PP-Dol)1 => (GlcNAc)2 (Man)3 (PP-Dol)1. GDP-D-mannose + G00004 <=> GDP + G00005 (R06238, EC 2.4.1.257). Catalysed by alpha-1,3/alpha-1,6-mannosyltransferase: DEHA2C04158g.
6) (GlcNAc)2 (Man)3 (PP-Dol)1 => (GlcNAc)2 (Man)4 (PP-Dol)1. G00005 + GDP-D-mannose <=> G10526 + GDP (R06127, EC 2.4.1.131). Catalysed by alpha-1,2-mannosyltransferase: DEHA2C03982g.
7) (GlcNAc)2 (Man)4 (PP-Dol)1 => (GlcNAc)2 (Man)5 (PP-Dol)1. G10526 + GDP-D-mannose <=> G00006 + GDP (R06128, EC 2.4.1.131). Catalysed by alpha-1,2-mannosyltransferase: DEHA2C03982g.
8) (GlcNAc)2 (Man)5 (PP-Dol)1 => (GlcNAc)2 (Man)6 (PP-Dol)1. Dolichyl phosphate D-mannose + G00006 <=> Dolichyl phosphate + G10595 (R06258, EC 2.4.1.258). Catalysed by alpha-1,3-mannosyltransferase: DEHA2A05940g.
9) (GlcNAc)2 (Man)6 (PP-Dol)1 => (GlcNAc)2 (Man)7 (PP-Dol)1. Dolichyl phosphate D-mannose + G10595 <=> Dolichyl phosphate + G10596 (R06259, EC 2.4.1.259). Catalysed by alpha-1,2-mannosyltransferase: DEHA2C10868g.
10) (GlcNAc)2 (Man)7 (PP-Dol)1 => (GlcNAc)2 (Man)8 (PP-Dol)1. Dolichyl phosphate D-mannose + G10596 <=> Dolichyl phosphate + G10597 (R06260, EC 2.4.1.260). Catalysed by alpha-1,6-mannosyltransferase: DEHA2C17270g.
11) (GlcNAc)2 (Man)8 (PP-Dol)1 => (GlcNAc)2 (Man)9 (PP-Dol)1. Dolichyl phosphate D-mannose + G10597 <=> Dolichyl phosphate + G00007 (R06261, EC 2.4.1.261). Catalysed by alpha-1,2-mannosyltransferase: DEHA2C10868g.
12) From the substrate of step 1: Dolichyl phosphate => Dolichyl beta-D-glucosyl phosphate. UDP-glucose + Dolichyl phosphate <=> UDP + Dolichyl beta-D-glucosyl phosphate (R01005, EC 2.4.1.117). Catalysed by dolichyl-phosphate beta-glucosyltransferase: DEHA2E22704g.
13) Dolichyl beta-D-glucosyl phosphate + (GlcNAc)2 (Man)9 (PP-Dol)1 => (Glc)1 (GlcNAc)2 (Man)9 (PP-Dol)1. Dolichyl D-glucosyl phosphate + G00007 <=> Dolichyl phosphate + G10598 (R06262, EC 2.4.1.267). Catalysed by alpha-1,3-glucosyltransferase: DEHA2E21428g.
14) (Glc)1 (GlcNAc)2 (Man)9 (PP-Dol)1 => (Glc)2 (GlcNAc)2 (Man)9 (PP-Dol)1. Dolichyl D-glucosyl phosphate + G10598 <=> Dolichyl phosphate + G10599 (R06263, EC 2.4.1.265). Catalysed by alpha-1,3-glucosyltransferase: DEHA2D17028g.
15) (Glc)2 (GlcNAc)2 (Man)9 (PP-Dol)1 => (Glc)3 (GlcNAc)2 (Man)9 (PP-Dol)1. Dolichyl D-glucosyl phosphate + G10599 <=> Dolichyl phosphate + G00008 (R06264, EC 2.4.1.256). Catalysed by alpha-1,2-glucosyltransferase: DEHA2B14520g.

Reaction sequence 2 (genes listed for only part of it):
1) (Glc)3 (GlcNAc)2 (Man)9 (Asn)1 => (Glc)2 (GlcNAc)2 (Man)9 (Asn)1. H2O + G00009 <=> beta-D-Glucose + G00171 (R05979, EC 3.2.1.106). Catalysed by mannosyl-oligosaccharide glucosidase: DEHA2D12254g.
2) (Glc)2 (GlcNAc)2 (Man)9 (Asn)1 => (Glc)1 (GlcNAc)2 (Man)9 (Asn)1. H2O + G00171 <=> D-Glucose + G00010 (R05980, EC 3.2.1.207). Catalysed by mannosyl-oligosaccharide alpha-1,3-glucosidase: DEHA2B08008g.
3) (Glc)1 (GlcNAc)2 (Man)9 (Asn)1 => (GlcNAc)2 (Man)9 (Asn)1. H2O + G00010 <=> D-Glucose + G00011 (R05981, EC 3.2.1.207). Catalysed by mannosyl-oligosaccharide alpha-1,3-glucosidase: DEHA2B08008g.
4) (GlcNAc)2 (Man)9 (Asn)1 => (GlcNAc)2 (Man)8 (Asn)1. H2O + G00011 <=> D-Mannose + G10694 (R06722, EC 3.2.1.209). Catalysed by endoplasmic reticulum Man9GlcNAc2 1,2-alpha-mannosidase: DEHA2D09218g.
5) (GlcNAc)2 (Man)8 (Asn)1 => (GlcNAc)2 (Man)5 (Asn)1. Reaction R12479. No gene is listed for this step.

Further reactions:
* (Glc)3 (GlcNAc)2 (Man)9 (PP-Dol)1 + Protein asparagine => Dolichyl diphosphate + (Glc)3 (GlcNAc)2 (Man)9 (Asn)1. Protein asparagine + G00008 <=> Dolichyl diphosphate + G00009 (R05976, EC 2.4.99.18). Catalysed by dolichyl-diphosphooligosaccharide---protein glycosyltransferase: DEHA2B04554g; dolichyl-diphosphooligosaccharide---protein glycosyltransferase subunit 1 (ribophorin I): DEHA2C11968g; dolichyl-diphosphooligosaccharide---protein glycosyltransferase subunit 2 (ribophorin II): DEHA2B06908g; dolichyl-diphosphooligosaccharide---protein glycosyltransferase subunit DAD1/OST2: DEHA2F09460g; dolichyl-diphosphooligosaccharide---protein glycosyltransferase subunit 3/6: DEHA2D01628g, DEHA2G20966g; dolichyl-diphosphooligosaccharide---protein glycosyltransferase subunit DDOST/WBP1: DEHA2B15488g.
* Dolichol => Dolichyl phosphate. CTP + Dolichol <=> CDP + Dolichyl phosphate (R01018, EC 2.7.1.108). Catalysed by dolichol kinase: DEHA2G01452g.
* GDP-mannose + Dolichyl phosphate => Dolichyl phosphate D-mannose. GDP-mannose + Dolichyl phosphate <=> GDP + Dolichyl phosphate D-mannose (R01009, EC 2.4.1.83). Catalysed by dolichol-phosphate mannosyltransferase: DEHA2G15136g; dolichol phosphate-mannose biosynthesis regulatory protein: DEHA2G05038g; dolichol-phosphate mannosyltransferase subunit 3: DEHA2B03124g.
* Dolichyl diphosphate => Dolichyl phosphate. Dolichyl diphosphate + H2O <=> Dolichyl phosphate + Orthophosphate (R01004, EC 3.6.1.43). Catalysed by dolichyldiphosphatase: DEHA2C02222g.
* Polyprenol => Dolichol. Dolichol + NADP+ <=> Polyprenol + NADPH + H+ (R12299, EC 1.3.1.94). Catalysed by 3-oxo-5-alpha-steroid 4-dehydrogenase 3 / polyprenol reductase: DEHA2B09592g.
* ditrans,polycis-Polyprenal => Dolichal. Dolichal + NADP+ <=> ditrans,polycis-Polyprenal + NADPH + H+ (R13444, EC 1.3.1.94). Catalysed by 3-oxo-5-alpha-steroid 4-dehydrogenase 3 / polyprenol reductase: DEHA2B09592g.

This pathway is N-Glycan biosynthesis - Debaryomyces hansenii.
KEGG pathway dha00510
Class: Metabolism > Glycan biosynthesis and metabolism

Modules complete in this genome:
* N-glycan precursor biosynthesis (M00055)
* N-glycosylation by oligosaccharyltransferase (M00072)
